# Protein biosynthesis > organelle machinery > plastidial ribosome > small ribosomal subunit proteome > component psPSRP2

Organism: Eucalyptus grandis
Source: MapMan bin assignment (PLAZA 5.0)

Genes assigned to this bin (1):
- LOC104423590 (30S ribosomal protein 2, chloroplastic)

Identifier: 17.7.2.2.22
Parent bin: Protein biosynthesis > organelle machinery > plastidial ribosome > small ribosomal subunit proteome
